MapMan bin: Cytoskeleton organisation > microfilament network > myosin microfilament-based motor protein activities > myosin receptor (MyoB)
Species: Oryza sativa Japonica Group
Database: MapMan bin assignment (MapMan store resource 541)
Identifier: 20.2.4.3
Parent bin: Cytoskeleton organisation > microfilament network > myosin microfilament-based motor protein activities

Genes assigned to this bin (6):
LOC112936089, LOC4327160, LOC4332315, LOC4333867, LOC4334441, LOC4348620
